A KEGG organism pathway
Organism: Chlorobaculum parvum (Prokaryotes > Bacteria > Chlorobiota > Chlorobaculum)
Projected from a reference pathway through KEGG orthologs, so not all of it need apply to this organism.

Reactions:
UDP-alpha-D-galactose <=> UDP-glucose. UDP-glucose <=> UDP-alpha-D-galactose (R00291, EC 5.1.3.2). Catalysed by UDP-glucose 4-epimerase: Cpar_2055.
D-Tagatose 6-phosphate <=> D-Tagatose 1,6-bisphosphate. D-Tagatose 6-phosphate + ATP <=> D-Tagatose 1,6-bisphosphate + ADP (R03236, EC 2.7.1.11). Catalysed by 6-phosphofructokinase 1: Cpar_1530; ATP-dependent phosphofructokinase / diphosphate-dependent phosphofructokinase: Cpar_1784.
D-Tagatose 6-phosphate <=> D-Tagatose 1,6-bisphosphate. CTP + D-Tagatose 6-phosphate <=> CDP + D-Tagatose 1,6-bisphosphate (R03237, EC 2.7.1.11). Catalysed by 6-phosphofructokinase 1: Cpar_1530.
D-Tagatose 6-phosphate <=> D-Tagatose 1,6-bisphosphate. UTP + D-Tagatose 6-phosphate <=> UDP + D-Tagatose 1,6-bisphosphate (R03238, EC 2.7.1.11). Catalysed by 6-phosphofructokinase 1: Cpar_1530.
D-Tagatose 6-phosphate <=> D-Tagatose 1,6-bisphosphate. ITP + D-Tagatose 6-phosphate <=> IDP + D-Tagatose 1,6-bisphosphate (R03239, EC 2.7.1.11). Catalysed by 6-phosphofructokinase 1: Cpar_1530.
alpha-D-Glucose <=> alpha-D-Glucose 6-phosphate. ATP + alpha-D-Glucose <=> ADP + alpha-D-Glucose 6-phosphate (R01786, EC 2.7.1.2). Catalysed by glucokinase: Cpar_0232.

This pathway is Galactose metabolism - Chlorobaculum parvum.
KEGG pathway cpc00052
Class: Metabolism > Carbohydrate metabolism
